FMN biosynthesis in Bacillus licheniformis DSM 13 = ATCC 14580

Class: Cofactor biosynthesis. Proteins placed by automatic annotation (unreviewed entries).

Sub-pathway: FMN from riboflavin (ATP route)
Step 1 of 1: riboflavin kinase (EC 2.7.1.26); FAD synthase (EC 2.7.7.2). Genes: ribC (BL01220, Q65JH7)
  riboflavin + ATP = FMN + ADP + H(+) [RHEA:14357]
  FMN + ATP + H(+) = FAD + diphosphate [RHEA:17237]
